L-methionine biosynthesis via de novo pathway in Methylobacterium mesophilicum SR1.6/6

Class: Amino-acid biosynthesis. Proteins placed by automatic annotation (unreviewed entries).

Sub-pathway: L-homoserine from L-aspartate
Step 1 of 3: aspartate kinase (EC 2.7.2.4). Genes: MMSR116_07260 (A0A6B9FLC3)
  L-aspartate + ATP = 4-phospho-L-aspartate + ADP [RHEA:23776]
Step 2 of 3: aspartate-semialdehyde dehydrogenase (EC 1.2.1.11). Genes: asd (MMSR116_07330, A0A6B9FID3)
  L-aspartate 4-semialdehyde + phosphate + NADP(+) = 4-phospho-L-aspartate + NADPH + H(+) [RHEA:24284]

Sub-pathway: L-methionine from L-homocysteine (MetH route)
Step 1 of 1: methionine synthase (EC 2.1.1.13). Genes: metH (MMSR116_23585, A0A6B9FUK9)
  (6S)-5-methyl-5,6,7,8-tetrahydrofolate + L-homocysteine = (6S)-5,6,7,8-tetrahydrofolate + L-methionine [RHEA:11172]

Sub-pathway: O-acetyl-L-homoserine from L-homoserine
Step 1 of 1: homoserine O-acetyltransferase (EC 2.3.1.31). Genes: metXA (MMSR116_26590, A0A6B9FVQ4)
  L-homoserine + acetyl-CoA = O-acetyl-L-homoserine + CoA [RHEA:13701]

Not placed at a step:
Other members. Genes: MMSR116_00190 (A0A6B9FGU8)
